GMP biosynthesis in Hasllibacter halocynthiae

Class: Purine metabolism. Proteins placed by automatic annotation (unreviewed entries).

Sub-pathway: GMP from XMP (L-Gln route)
Step 1 of 1: GMP synthase (glutamine-hydrolyzing) (EC 6.3.5.2). Genes: guaA (BCF33_0796, A0A2T0X8A3)
  XMP + L-glutamine + ATP + H2O = GMP + L-glutamate + AMP + diphosphate + 2 H(+) [RHEA:11680]
